Cell cycle organisation > cytokinesis > preprophase microtubule organization > TON1-TRM-PP2A (TTP) preprophase band formation complex
Hordeum vulgare, MapMan bin assignment (PLAZA 5.0)

Identifier: 13.4.1.2
Parent bin: Cell cycle organisation > cytokinesis > preprophase microtubule organization
Child terms with annotated genes: Cell cycle organisation > cytokinesis > preprophase microtubule organization > TON1-TRM-PP2A (TTP) preprophase band formation complex > component TON1 (1); Cell cycle organisation > cytokinesis > preprophase microtubule organization > TON1-TRM-PP2A (TTP) preprophase band formation complex > component TRM (2); Cell cycle organisation > cytokinesis > preprophase microtubule organization > TON1-TRM-PP2A (TTP) preprophase band formation complex > catalytic component PP2A-phosphatase (5); Cell cycle organisation > cytokinesis > preprophase microtubule organization > TON1-TRM-PP2A (TTP) preprophase band formation complex > scaffolding component PP2A-phosphatase (1); Cell cycle organisation > cytokinesis > preprophase microtubule organization > TON1-TRM-PP2A (TTP) preprophase band formation complex > PP2A-phosphatase regulatory component TON2/FASS (1)

Cell cycle organisation > cytokinesis > preprophase microtubule organization > TON1-TRM-PP2A (TTP) preprophase band formation complex > component TON1 (1):
- Horvu_MOREX_5H01G268600

Cell cycle organisation > cytokinesis > preprophase microtubule organization > TON1-TRM-PP2A (TTP) preprophase band formation complex > component TRM (2):
Horvu_MOREX_2H01G382900 Horvu_MOREX_2H01G219500

Cell cycle organisation > cytokinesis > preprophase microtubule organization > TON1-TRM-PP2A (TTP) preprophase band formation complex > catalytic component PP2A-phosphatase (5):
- Horvu_MOREX_4H01G431100
- Horvu_MOREX_5H01G431600
- Horvu_MOREX_5H01G644800
- Horvu_MOREX_6H01G256200
- Horvu_MOREX_7H01G502300

Cell cycle organisation > cytokinesis > preprophase microtubule organization > TON1-TRM-PP2A (TTP) preprophase band formation complex > scaffolding component PP2A-phosphatase (1):
- Horvu_MOREX_5H01G286900

Cell cycle organisation > cytokinesis > preprophase microtubule organization > TON1-TRM-PP2A (TTP) preprophase band formation complex > PP2A-phosphatase regulatory component TON2/FASS (1):
- Horvu_MOREX_1H01G138100
